Isopentenyl diphosphate biosynthesis via DXP pathway in Lachnoanaerobaculum saburreum F0468

Class: Isoprenoid biosynthesis. Proteins placed by automatic annotation (unreviewed entries).

Sub-pathway: isopentenyl diphosphate from 1-deoxy-D-xylulose 5-phosphate
Step 1 of 6: 1-deoxy-D-xylulose-5-phosphate reductoisomerase (EC 1.1.1.267). Genes: dxr (HMPREF9970_1385, I0RBJ2)
  2-C-methyl-D-erythritol 4-phosphate + NADP(+) = 1-deoxy-D-xylulose 5-phosphate + NADPH + H(+) [RHEA:13717]
Step 2 of 6: 2-C-methyl-D-erythritol 4-phosphate cytidylyltransferase (EC 2.7.7.60). Genes: ispD (HMPREF9970_2553, I0R5I4)
  2-C-methyl-D-erythritol 4-phosphate + CTP + H(+) = 4-CDP-2-C-methyl-D-erythritol + diphosphate [RHEA:13429]
Step 3 of 6: 4-(cytidine 5'-diphospho)-2-C-methyl-D-erythritol kinase (EC 2.7.1.148). Genes: ispE (HMPREF9970_2166, I0R959)
  4-CDP-2-C-methyl-D-erythritol + ATP = 4-CDP-2-C-methyl-D-erythritol 2-phosphate + ADP + H(+) [RHEA:18437]
Step 4 of 6: 2-C-methyl-D-erythritol 2,4-cyclodiphosphate synthase (EC 4.6.1.12). Genes: ispF (HMPREF9970_2944, I0RAK1)
  4-CDP-2-C-methyl-D-erythritol 2-phosphate = 2-C-methyl-D-erythritol 2,4-cyclic diphosphate + CMP [RHEA:23864]
Step 5 of 6: (E)-4-hydroxy-3-methylbut-2-enyl-diphosphate synthase (flavodoxin) (EC 1.17.7.3). Genes: ispG (HMPREF9970_1387, I0RBK5)
  (2E)-4-hydroxy-3-methylbut-2-enyl diphosphate + oxidized [flavodoxin] + H2O + 2 H(+) = 2-C-methyl-D-erythritol 2,4-cyclic diphosphate + reduced [flavodoxin] [RHEA:43604]
Step 6 of 6: 4-hydroxy-3-methylbut-2-enyl diphosphate reductase (EC 1.17.7.4). Genes: ispH (HMPREF9970_2998, I0R5T1)
  isopentenyl diphosphate + 2 oxidized [2Fe-2S]-[ferredoxin] + H2O = (2E)-4-hydroxy-3-methylbut-2-enyl diphosphate + 2 reduced [2Fe-2S]-[ferredoxin] + 2 H(+) [RHEA:24488]
  dimethylallyl diphosphate + 2 oxidized [2Fe-2S]-[ferredoxin] + H2O = (2E)-4-hydroxy-3-methylbut-2-enyl diphosphate + 2 reduced [2Fe-2S]-[ferredoxin] + 2 H(+) [RHEA:24825]
